EMBL GEMs Marinobacter mobilis CGMCC 1 7059: Citric Acid Cycle
Organism: Marinobacter mobilis CGMCC 1 7059
12 reactions and 15 genes.
The model file names no subsystems; reactions are grouped by the subsystem or pathway that their identifiers have in BiGG, VMH, KEGG or MetaCyc, so a group may be only a fragment of its pathway.

1. Oxoglutarate dehydrogenase (dihydrolipoamide S-succinyltransferase) (AKGDb), EC 2.3.1.61
   CoA + S Succinyldihydrolipoamide => Succinyl-CoA + Dihydrolipoamide  (cytosol)
   Genes: WP_091815999.1

2. Succinyl-CoA synthetase (ADP-forming) (SUCOAS), EC 6.2.1.5
   ATP + CoA + Succinate <=> ADP + Phosphate + Succinyl-CoA  (cytosol)
   Genes: WP_091815988.1 and WP_091815991.1

3. Fumarase (FUM), EC 4.2.1.2
   Fumarate + H2O <=> L-Malate  (cytosol)
   Genes: WP_091815229.1 or WP_091817698.1

4. Malate dehydrogenase (ubiquinone 8 as acceptor) (MDH2)
   L-Malate + Ubiquinone-8 => Oxaloacetate + Ubiquinol-8  (cytosol)
   Genes: WP_091815281.1

5. Citrate synthase (CS), EC 2.3.3.3
   Acetyl-CoA + H2O + Oxaloacetate => Citrate + CoA + H+  (cytosol)
   Genes: WP_091816019.1

6. Aconitase (ACONT), EC 4.2.1.3
   Citrate <=> Isocitrate  (cytosol)
   Genes: WP_091814118.1

7. Aconitase (half-reaction B, Isocitrate hydro-lyase) (ACONTb), EC 4.2.1.3
   Cis-Aconitate + H2O <=> Isocitrate  (cytosol)
   Genes: WP_091814118.1

8. Isocitrate dehydrogenase (NADP) (ICDHyr), EC 1.1.1.42
   Isocitrate + NADP+ <=> 2-Oxoglutarate + CO2 + NADPH  (cytosol)
   Genes: WP_091812326.1

9. 2-Oxogluterate dehydrogenase (AKGDH), EC 2.3.1.61
   2-Oxoglutarate + CoA + NAD+ => CO2 + NADH + Succinyl-CoA  (cytosol)
   Genes: WP_091815994.1 and WP_091815999.1 and WP_091816002.1

10. Aconitase (half-reaction A, Citrate hydro-lyase) (ACONTa), EC 4.2.1.3
   Citrate <=> Cis-Aconitate + H2O  (cytosol)
   Genes: WP_091814118.1

11. Malate dehydrogenase (menaquinone 8 as acceptor) (MDH3)
   L-Malate + Menaquinone 8 => Menaquinol 8 + Oxaloacetate  (cytosol)
   Genes: WP_091815281.1

12. Succinate dehydrogenase (SUCD1), EC 1.3.5.1
   FADH2 + Fumarate => FAD + Succinate  (cytosol)
   Genes: WP_091816005.1 and WP_091816009.1 and WP_091816012.1 and WP_091816016.1